Fatty acid biosynthesis in Alteracholeplasma palmae J233

Class: Lipid metabolism. Proteins placed by automatic annotation (unreviewed entries).

Member: beta-ketoacyl-[acyl-carrier-protein] synthase III (EC 2.3.1.180). Genes: fabH (BN85410950, U4KLG1)
  malonyl-[ACP] + acetyl-CoA + H(+) = 3-oxobutanoyl-[ACP] + CO2 + CoA [RHEA:12080]
Member: 3-oxoacyl-[acyl-carrier-protein] reductase (EC 1.1.1.100). Genes: fabG (BN85410920, U4KL91)
  a (3R)-hydroxyacyl-[ACP] + NADP(+) = a 3-oxoacyl-[ACP] + NADPH + H(+) [RHEA:17397]
Member: beta-ketoacyl-[acyl-carrier-protein] synthase I (EC 2.3.1.41); beta-ketoacyl-[acyl-carrier-protein] synthase II (EC 2.3.1.179). Genes: fabB (BN85410910, U4KLG5)
  a fatty acyl-[ACP] + malonyl-[ACP] + H(+) = a 3-oxoacyl-[ACP] + holo-[ACP] + CO2 [RHEA:22836]
  (9Z)-hexadecenoyl-[ACP] + malonyl-[ACP] + H(+) = 3-oxo-(11Z)-octadecenoyl-[ACP] + holo-[ACP] + CO2 [RHEA:55040]
Other members. Genes: acpP (BN85403950, U4KK91), acpP (BN85411000, U4KLG4), accB (BN85410990, U4KS32)
